MapMan bin: Protein modification > phosphorylation > protein serine/threonine phosphatase superfamily > PPP Fe-Zn-dependent phosphatase families > Shewanella-like phosphatase (SLP)
Species: Oryza alta
Database: MapMan bin assignment (PLAZA 5.0)
Identifier: 18.4.25.1.8
Parent bin: Protein modification > phosphorylation > protein serine/threonine phosphatase superfamily > PPP Fe-Zn-dependent phosphatase families

Genes assigned to this bin (5):
- GWHGAZTO060712
- GWHGAZTO008360
- GWHGAZTO008361
- GWHGAZTO011202
- GWHGAZTO063303
